# Protein export - Halomonas chromatireducens
KEGG pathway hco03060
Organism: Halomonas chromatireducens (Prokaryotes > Bacteria > other Gammaproteobacteria > Halomonas)
The steps and any description are KEGG's general ones. This genome's genes are matched to them by orthology.
Class: Genetic Information Processing > Folding, sorting and degradation

[Genes]
* arsA (LOKO_00802): Arsenical pump-driving ATPase [K01551; EC 7.3.2.7, 7.3.-.-]
* LOKO_01175: preprotein translocase subunit SecA [K03070; EC 7.4.2.8]
* secB (LOKO_01056): preprotein translocase subunit SecB [K03071]
* mdtC_1 (LOKO_00246): preprotein translocase subunit SecD [K03072]
* secG (LOKO_03423): preprotein translocase subunit SecG [K03075]
* lepB (LOKO_02080): Signal peptidase I [K03100; EC 3.4.21.89]
* lspA (LOKO_00176): Lipoprotein signal peptidase [K03101; EC 3.4.23.36]
* ffh (LOKO_03283): Signal recognition particle protein [K03106; EC 3.6.5.4]
* ftsY (LOKO_03015): fused signal recognition particle receptor [K03110]
* tatA (LOKO_02949): sec-independent protein translocase protein TatA [K03116]
* tatB (LOKO_02950): sec-independent protein translocase protein TatB [K03117]
* tatC (LOKO_02951): sec-independent protein translocase protein TatC [K03118]
* yidC (LOKO_01089): YidC/Oxa1 family membrane protein insertase [K03217]
